Quorum sensing - Parachlamydia acanthamoebae
KEGG pathway puv02024
Organism: Parachlamydia acanthamoebae (Prokaryotes > Bacteria > Chlamydiota > Parachlamydia)
Derived from the reference map by orthology, which does not show that the pathway is active here.
Class: Cellular Processes > Cellular community - prokaryotes

Genes:
  pabA (PUV_11630): para-aminobenzoate synthase glutamine amidotransferase component II [K01658; EC 4.1.3.27]
  aroH (PUV_23220): phospho-2-dehydro-3-deoxyheptonate aldolase,Trp-sensitive [K01626; EC 2.5.1.54]
  PUV_17460: putative uncharacterized protein [K20264]
  PUV_22000: unknown protein [K01997]
  PUV_07620: putative long-chain-fatty-acid--CoA ligase [K01897; EC 6.2.1.3]
  ribD (PUV_14590): riboflavin biosynthesis protein RibD [K11752; EC 3.5.4.26, 1.1.1.193]
  srpC (PUV_21020): solvent efflux pump outer membrane protein srpC [K18139]
  oprM-B (PUV_17790): outer membrane protein oprM [K18139]
  PUV_22640: putative uncharacterized protein [K02035]
  dppB (PUV_22650): dipeptide transport system permease protein dppB [K02033]
  yejE (PUV_22660): inner membrane ABC transporter permease protein yejE [K02034]
  dppD (PUV_06860): dipeptide transport ATP-binding protein DppD [K02031]
  appF (PUV_06870): oligopeptide transport ATP-binding protein AppF [K02032]
  oxaA (PUV_12490): inner membrane protein oxaA [K03217]
  PUV_03260: putative uncharacterized protein [K12257]
  PUV_19870: putative uncharacterized protein [K03073]
  PUV_09300: putative uncharacterized protein [K03075]
  secY (PUV_22830): preprotein translocase subunit secY [K03076]
  PUV_25470: UPF0092 membrane protein CPn_0884/CP_0982/CPj0884/CpB0913 [K03210]
  secA (PUV_01170): protein translocase subunit secA [K03070; EC 7.4.2.8]
  ftsY (PUV_24850): ceLL division protein ftsY homolog [K03110]
  ffh (PUV_18800): signal recognition particle protein [K03106; EC 3.6.5.4]
  PUV_03460: putative uncharacterized protein [K20483; EC 3.13.2.4]
  spaC (PUV_03450): subtilin biosynthesis protein spaC [K20484; EC 3.13.2.4]
